Organism: Gryllotalpicola protaetiae. Proteins placed by automatic annotation (unreviewed entries).

Sub-pathway: AMP from IMP
Step 1 of 2: adenylosuccinate synthase (EC 6.3.4.4). Genes: purA (D7I44_06750, A0A387BGW9)
  IMP + L-aspartate + GTP = N(6)-(1,2-dicarboxyethyl)-AMP + GDP + phosphate + 2 H(+) [RHEA:15753]

Pathway: AMP biosynthesis via de novo pathway (purine metabolism) in Gryllotalpicola protaetiae.
